Organism: Sorghum bicolor
Source: MapMan bin assignment (PLAZA 5.0)

Zinc metalloprotease (1):
- Sobic.003G108900

Zinc metalloprotease (1):
LOC8073214

Zinc metalloprotease (1):
LOC8068616

MapMan bin: Protein homeostasis > proteolysis > metallopeptidase activities > M48 families
Identifier: 19.4.5.5
Parent bin: Protein homeostasis > proteolysis > metallopeptidase activities
Child terms with annotated genes: Protein homeostasis > proteolysis > metallopeptidase activities > M48 families > zinc metalloprotease (PGM48) (1); Protein homeostasis > proteolysis > metallopeptidase activities > M48 families > zinc metalloprotease (STE24) (1); Protein homeostasis > proteolysis > metallopeptidase activities > M48 families > zinc metalloprotease (OMA1) (1)
